NAD Metabolism in Carnobacterium iners LMG26642
Subsystem of EMBL GEMs Carnobacterium iners LMG26642, a genome-scale metabolic model of Carnobacterium iners LMG26642. It holds 4 reactions and 3 genes.
The model file names no subsystems; reactions are grouped by the subsystem or pathway that their identifiers have in BiGG, VMH, KEGG or MetaCyc, so a group may be only a fragment of its pathway.

1. Nicotinamide ribonucleotide phosphohydrolase (NMNHYD), EC 3.1.3.5
   H2O + NMN → Phosphate + N Ribosylnicotinamide C11H15N2O5  (cytosol)
   Genes: WP_085558498.1

2. Purine nucleoside phosphorylase (PNP), EC 2.4.2.1
   Phosphate + N Ribosylnicotinamide C11H15N2O5 ⇌ H+ + Nicotinamide + Alpha-D-Ribose 1-phosphate  (cytosol)
   Genes: WP_085559889.1 or WP_085559930.1

3. Nucleotide phosphatase (NP1), EC 2.4.2.1
   H+ + Nicotinate + Alpha-D-Ribose 1-phosphate → Phosphate + Nicotinate D-ribonucleoside  (cytosol)

4. Nicotinate D-ribonucleotide synthase (ATP) (NICRNS), EC 2.7.1.173
   ATP + Nicotinate D-ribonucleoside → ADP + H+ + Nicotinate D-ribonucleotide  (cytosol)
   Genes: WP_085558498.1